Cell cycle organisation > cytokinesis > phragmoplast disassembly
Digitaria exilis, MapMan bin assignment (PLAZA 5.0)

Identifier: 13.4.4
Parent bin: Cell cycle organisation > cytokinesis
Child terms with annotated genes: Cell cycle organisation > cytokinesis > phragmoplast disassembly > NACK-PQR signalling pathway (8); Cell cycle organisation > cytokinesis > phragmoplast disassembly > Katanin ATP-dependent microtubule severing complex (6)

Cell cycle organisation > cytokinesis > phragmoplast disassembly > NACK-PQR signalling pathway (8):
- Dexi2A01G0016610
- Dexi2B01G0015650
- Dexi3A01G0009070
- Dexi5A01G0025500
- Dexi5B01G0025760
- Dexi9A01G0038980
- Dexi9B01G0004930
- Dexi9B01G0037970

Cell cycle organisation > cytokinesis > phragmoplast disassembly > Katanin ATP-dependent microtubule severing complex (6):
Dexi5A01G0028990, Dexi9B01G0019090, Dexi7B01G0023760, Dexi7A01G0023040, Dexi9A01G0019500, Dexi5B01G0029230
